Longevity regulating pathway - multiple species - Temnothorax americanus
KEGG pathway tame04213
Organism: Temnothorax americanus (Eukaryotes > Animals > Insects > Hymenoptera)
Projected from a reference pathway through KEGG orthologs, so not all of it need apply to this organism.
Only part of this genome's gene assignments is listed here.
Class: Organismal Systems > Aging

Interactions and regulation (reference wiring, genes placed by orthology)
  Inr-2/143898736 [INSR] activates Chico.
  Chico activates Pi3k92e/Pi3k21b.
  Pi3k92e/Pi3k21b activates Phosphatidylinositol-3,4,5-trisphosphate.
  Phosphatidylinositol-3,4,5-trisphosphate activates Akt.
  Akt activates Adcy2 group (Adcy2, Ac3, Adcy8, 143907644 [ADCY5]).
  Akt inhibits Foxo by phosphorylation.
  Akt activates Tor/Raptor/Pras40 by phosphorylation.
  Akt indirectly activates Ampkalpha/Alc.
  Adcy2 group activates 3',5'-Cyclic AMP.
  3',5'-Cyclic AMP activates Pka-c1/143896901 [PKA].
  Pka-c1/143896901 [PKA] inhibits Foxo by phosphorylation.
  Foxo induces expression of Sod2, Cat and Atg5.
  Ampkalpha/Alc inhibits Tor/Raptor/Pras40.
  Tor/Raptor/Pras40 activates 143900551 [RPS6KB] by phosphorylation.
  Ras85d activates Pi3k92e/Pi3k21b.
  Akt activates Tor/Raptor by phosphorylation.
  Foxo induces expression of Hsc70-4/143902667 [HSPA1_6_8].
  Tor/Raptor activates 143900551 [RPS6KB] by phosphorylation.
  Tor/Raptor inhibits Thor.
  Thor induces expression of Sod2 and Hsc70-4/143902667 [HSPA1_6_8].
  Ampkalpha/Alc inhibits Tor/Raptor.
  Inr-2/143898736 [INSR] activates Pi3k92e.
  Chico activates Pi3k92e.
  Pi3k92e activates Phosphatidylinositol-3,4,5-trisphosphate.
  143900551 [RPS6KB] inhibits 143898598 [FOXA2].
  143898598 [FOXA2] induces expression of Sod2 and Cat.
  Ras85d activates Acxd.
  Acxd activates 3',5'-Cyclic AMP.

Genes
  Pi3k92e (143901885): phosphatidylinositol-4,5-bisphosphate 3-kinase catalytic subunit alpha/beta/delta [K00922; EC 2.7.1.153]
  Acxd (143902308): adenylate cyclase [K01768; EC 4.6.1.1]
  Pi3k21b (143897213): phosphoinositide-3-kinase regulatory subunit alpha/beta/delta [K02649]
  Hsc70-4 (143900605): heat shock 70kDa protein 1/6/8 [K03283]
  143902667: heat shock 70kDa protein 1/6/8 [K03283]
  Cat (143895567): catalase [K03781; EC 1.11.1.6]
  Pka-c1 (143896854): protein kinase A [K04345; EC 2.7.11.11]
  143896901: protein kinase A [K04345; EC 2.7.11.11]
  Akt (143894293): RAC serine/threonine-protein kinase [K04456; EC 2.7.11.1]
  143898736: insulin receptor [K04527; EC 2.7.10.1]
  Inr-2 (143901355): insulin receptor [K04527; EC 2.7.10.1]
  Sod2 (143900378): superoxide dismutase, Fe-Mn family [K04564; EC 1.15.1.1]
  143900551: ribosomal protein S6 kinase beta-2 [K04688; EC 2.7.11.1]
  143895038: histone deacetylase 1/2 [K06067; EC 3.5.1.98]
  Hdac1 (143904006): histone deacetylase 1/2 [K06067; EC 3.5.1.98]
  Ampkalpha (143900153): 5'-AMP-activated protein kinase, catalytic alpha subunit [K07198; EC 2.7.11.31]
  Alc (143903753): 5'-AMP-activated protein kinase, regulatory beta subunit [K07199]
  Tor (143904541): serine/threonine-protein kinase mTOR [K07203; EC 2.7.11.1]
  Raptor (143898022): regulatory associated protein of mTOR [K07204]
  Ras85d (143906297): GTPase KRas [K07827]
  143898598: forkhead box protein A2, hepatocyte nuclear factor 3-beta [K08035]
  Adcy2 (143907418): adenylate cyclase 2 [K08042; EC 4.6.1.1]
  Ac3 (143901953): adenylate cyclase 3 [K08043; EC 4.6.1.1]
  143907644: adenylate cyclase 5 [K08045; EC 4.6.1.1]
  Adcy8 (143905545): adenylate cyclase 8 [K08048; EC 4.6.1.1]
  Atg5 (143903139): autophagy-related protein 5 [K08339]
  Foxo (143903723): forkhead box protein O3 [K09408]
  Chico (143900203): insulin receptor substrate 1 [K16172]
  Pras40 (143893957): proline-rich AKT1 substrate 1 [K16184]
  Thor (143898366): eukaryotic translation initiation factor 4E binding protein 2 [K18644]
